Streptomycin biosynthesis in Lentilactobacillus kisonensis DSM 19906 = JCM 15041
Subsystem of Lactobacillus kisonensis DSM 19906 = JCM 15041 (Tjmoutinho/Lactobacillus), a genome-scale metabolic model of Lentilactobacillus kisonensis DSM 19906 = JCM 15041. It holds 4 reactions and 7 genes.
The model file names no subsystems; reactions are grouped by the subsystem or pathway that their identifiers have in BiGG, VMH, KEGG or MetaCyc, so a group may be only a fragment of its pathway.

- dTDPglucose → H2O + dTDP-4-oxo-6-deoxy-D-glucose in the cytosol. dTDPglucose 4,6-hydro-lyase (EC 4.2.1.46), encoded by 1423766_._3_._peg_._3871.
- H2O + Inositol 3-phosphate → Phosphate + L-Inositol in the cytosol. 1D-myo-Inositol 3-phosphate phosphohydrolase (EC 3.1.3.25), encoded by 1423766_._3_._peg_._1950.
- ATP + Streptomycin ⇌ ADP + Streptomycin 6-phosphate in the cytosol. ATP:streptomycin 6-phosphotransferase (EC 2.7.1.72), encoded by 1423766_._3_._peg_._400 or 1423766_._3_._peg_._401 or 1423766_._3_._peg_._970 or 1423766_._3_._peg_._971.
- ATP + D-Glucose ⇌ ADP + H+ + D-glucose-6-phosphate in the cytosol. ATP:D-glucose 6-phosphotransferase (EC 2.7.1.1, 2.7.1.2), encoded by 1423766_._3_._peg_._264.